MapMan bin: Protein biosynthesis > ribosome biogenesis > rRNA biosynthesis > ITS2 rRNA removal > polynucleotide kinase (GRC3)
Species: Cucumis sativus
Database: MapMan bin assignment (MapMan store resource 536)
Identifier: 17.1.1.9.2
Parent bin: Protein biosynthesis > ribosome biogenesis > rRNA biosynthesis > ITS2 rRNA removal

Genes assigned to this bin (1):
- csav3_1g008090
